Organism: Marchantia polymorpha
Source: MapMan bin assignment (MapMan store resource 538)

Genes assigned to this bin (1):
- mapoly0023s0021

MapMan bin: Cell division > cytokinesis > endoplasmic reticulum (ER) reorganisation > regulatory E3 ubiquitin protein ligase (LUNAPARK)
Identifier: 13.4.5.3
Parent bin: Cell division > cytokinesis > endoplasmic reticulum (ER) reorganisation
